Organism: Pseudoalteromonas translucida TAC125. Proteins placed by automatic annotation (unreviewed entries).

Sub-pathway: glycine from L-threonine
Step 2 of 2: glycine C-acetyltransferase (EC 2.3.1.29). Genes: kbl (PSHAa2316, Q3IHY4)
  glycine + acetyl-CoA = (2S)-2-amino-3-oxobutanoate + CoA [RHEA:20736]

Pathway: L-threonine degradation via oxydo-reductase pathway (amino-acid degradation) in Pseudoalteromonas translucida TAC125.
